# Toluene degradation - Salinispora arenicola
KEGG pathway saq00623
Organism: Salinispora arenicola (Prokaryotes > Bacteria > Actinomycetota > Salinispora)
Derived from the reference map by orthology, which does not show that the pathway is active here.
Class: Metabolism > Xenobiotics biodegradation and metabolism

[Reactions]
3-Chloro-2-methyldienelactone => 3-Chloro-2-methylmaleylacetate. 3-Chloro-2-methyldienelactone + H2O <=> 3-Chloro-2-methylmaleylacetate (R09220, EC 3.1.1.45). Catalysed by carboxymethylenebutenolidase: Sare_0841.
2-Chloro-5-methyl-cis-dienelactone => 2-Chloro-5-methylmaleylacetate. 2-Chloro-5-methyl-cis-dienelactone + H2O <=> 2-Chloro-5-methylmaleylacetate (R09222, EC 3.1.1.45). Catalysed by carboxymethylenebutenolidase: Sare_0841.
